Nonribosomal peptide structures - Sphingopyxis terrae subsp. terrae
KEGG pathway ster01054
Organism: Sphingopyxis terrae subsp. terrae (Prokaryotes > Bacteria > Alphaproteobacteria > Sphingopyxis)
Genes are placed on KEGG's reference pathway by orthology. The organism may not use every step.
Class: Metabolism > Metabolism of terpenoids and polyketides

[Genes]
* AOA14_14685: aspartate racemase [K01779; EC 5.1.1.13]
